Organism: Streptomyces montanus. Proteins placed by automatic annotation (unreviewed entries).

Sub-pathway: (R)-pantoate from 3-methyl-2-oxobutanoate
Step 1 of 2: 3-methyl-2-oxobutanoate hydroxymethyltransferase (EC 2.1.2.11). Genes: panB (FE633_28920, A0A5R9FGB2)
  (6R)-5,10-methylene-5,6,7,8-tetrahydrofolate + 3-methyl-2-oxobutanoate + H2O = 2-dehydropantoate + (6S)-5,6,7,8-tetrahydrofolate [RHEA:11824]

Sub-pathway: beta-alanine from L-aspartate
Step 1 of 1: aspartate 1-decarboxylase (EC 4.1.1.11). Genes: panD (FE633_25035, A0A5R9FIH6)
  L-aspartate + H(+) = beta-alanine + CO2 [RHEA:19497]

Sub-pathway: (R)-pantothenate from (R)-pantoate and beta-alanine
Step 1 of 1: pantoate--beta-alanine ligase (AMP-forming) (EC 6.3.2.1). Genes: FE633_45995 (A0A5R9FBN7)
  (R)-pantoate + beta-alanine + ATP = (R)-pantothenate + AMP + diphosphate + H(+) [RHEA:10912]

Pathway: (R)-pantothenate biosynthesis (cofactor biosynthesis) in Streptomyces montanus.
